EMBL GEMs Bacillus alkalinitrilicus DSM 22532: Lipopolysaccharide Biosynthesis / Recycling
Organism: Bacillus alkalinitrilicus DSM 22532
4 reactions.
The model file names no subsystems; reactions are grouped by the subsystem or pathway that their identifiers have in BiGG, VMH, KEGG or MetaCyc, so a group may be only a fragment of its pathway.

1. Galactosyltransferase LPS O antigen biosynthesis (OGLT)
   Undecaprenyl phosphate + UDPgalactose → UMP + Undecaprenyl-diphosphate-galactose  (cytosol)

2. Rhamnosyl transferase LPS O antigen biosynthesis (ORLT)
   DTDP-L-rhamnose + Undecaprenyl-diphosphate-galactose → DTDP + H+ + Undecaprenyl-diphosphate-galactose-rhamnose  (cytosol)

3. Mannosyl transferase LPS O antigen biosynthesis (OMLT)
   GDP-D-mannose + Undecaprenyl-diphosphate-galactose-rhamnose → GDP + H+ + Undecaprenyl-diphosphate-galactose-rhamnose-mannose  (cytosol)

4. Abequosyl transferase LPS O antigen biosynthesis (OALT)
   Undecaprenyl-diphosphate-galactose-rhamnose-mannose + CDP-abequose → CDP + H+ + Undecaprenyl diphosphate galactose-rhamnose-mannose-abequose  (cytosol)